Tetrahydrofolate interconversion in Rhodococcoides kyotonense

Class: One-carbon metabolism. Proteins placed by automatic annotation (unreviewed entries).

Member: glycine hydroxymethyltransferase (EC 2.1.2.1). Genes: glyA (A3K89_24815, A0A177YA97), glyA (A3K89_06435, A0A177YAE2), glyA (SAMN05421642_10616, A0A239HTV4), glyA (SAMN05421642_13339, A0A239NAP6)
  (6R)-5,10-methylene-5,6,7,8-tetrahydrofolate + glycine + H2O = (6S)-5,6,7,8-tetrahydrofolate + L-serine [RHEA:15481]
Member: methylenetetrahydrofolate reductase (NADH) (EC 1.5.1.54); methylenetetrahydrofolate reductase [NAD(P)H] (EC 1.5.1.20). Genes: A3K89_00955 (A0A177YQW9), SAMN05421642_111154 (A0A239KXL4)
  (6S)-5-methyl-5,6,7,8-tetrahydrofolate + NAD(+) = (6R)-5,10-methylene-5,6,7,8-tetrahydrofolate + NADH + H(+) [RHEA:19821]
Member: methylenetetrahydrofolate dehydrogenase (NADP(+)) (EC 1.5.1.5); methenyltetrahydrofolate cyclohydrolase (EC 3.5.4.9). Genes: folD (A3K89_07565, A0A177YC25)
  (6R)-5,10-methylene-5,6,7,8-tetrahydrofolate + NADP(+) = (6R)-5,10-methenyltetrahydrofolate + NADPH [RHEA:22812]
  (6R)-5,10-methenyltetrahydrofolate + H2O = (6R)-10-formyltetrahydrofolate + H(+) [RHEA:23700]
Member: methenyltetrahydrofolate cyclohydrolase (EC 3.5.4.9); methylenetetrahydrofolate dehydrogenase (NADP(+)) (EC 1.5.1.5). Genes: folD (SAMN05421642_11323, A0A239LF77), folD (SAMN05421642_1376, A0A239NFI8)
  (6R)-5,10-methenyltetrahydrofolate + H2O = (6R)-10-formyltetrahydrofolate + H(+) [RHEA:23700]
  (6R)-5,10-methylene-5,6,7,8-tetrahydrofolate + NADP(+) = (6R)-5,10-methenyltetrahydrofolate + NADPH [RHEA:22812]
